XMP biosynthesis via salvage pathway in Cerasicoccus arenae

Class: Purine metabolism. Proteins placed by automatic annotation (unreviewed entries).

Sub-pathway: XMP from xanthine
Step 1 of 1: xanthine phosphoribosyltransferase (EC 2.4.2.22). Genes: xpt (GCM10007047_05650, A0A8J3DFA1)
  XMP + diphosphate = xanthine + 5-phospho-alpha-D-ribose 1-diphosphate [RHEA:10800]
